Folate biosynthesis in Botryotinia fuckeliana (strain B05.10)
Subsystem of Path2Models BMID000000141780, a genome-scale metabolic model of Botryotinia fuckeliana (strain B05.10). It holds 20 reactions and 12 genes.
The model assigns no subsystems; reactions are grouped by the KEGG pathway of their KEGG reaction, so a group may be only a fragment of its pathway. Arrows are two-way because the pipeline did not curate directions.

1. dihydrofolate:NAD+ oxidoreductase (MNXR14999_i), EC 1.5.1.3
   H(+) + NADH(2-) + folate <-> dihydrofolate(2-) + NAD(+)  (intracellular)
   Genes: Bcdfr1 [BC1G_09253]

2. 5,6,7,8-tetrahydrofolate:NAD+ oxidoreductase (MNXR14705_i), EC 1.5.1.3
   H(+) + NADH(2-) + dihydrofolate(2-) <-> (6S)-5,6,7,8-tetrahydrofolate + NAD(+)  (intracellular)
   Genes: Bcdfr1 [BC1G_09253]

3. 5,6,7,8-tetrahydrofolate:NAD+ oxidoreductase (MNXR14706_i), EC 1.5.1.3
   2 H(+) + 2 NADH(2-) + folate <-> (6S)-5,6,7,8-tetrahydrofolate + 2 NAD(+)  (intracellular)
   Genes: Bcdfr1 [BC1G_09253]

4. 5,6,7,8-tetrahydrofolate:NADP+ oxidoreductase (MNXR1561_i), EC 1.5.1.3
   H(+) + dihydrofolate(2-) + NADPH <-> NADP(+) + (6S)-5,6,7,8-tetrahydrofolate  (intracellular)
   Genes: Bcdfr1 [BC1G_09253]

5. dihydrofolate:NADP+ oxidoreductase (MNXR2269_i), EC 1.5.1.3
   H(+) + NADPH + folate <-> dihydrofolate(2-) + NADP(+)  (intracellular)
   Genes: Bcdfr1 [BC1G_09253]

6. 7,8-dihydropteroate:L-glutamate ligase (ADP-forming) (MNXR32670_i), EC 6.3.2.12, 6.3.2.17
   H(+) + dihydrofolate(2-) + ADP + phosphate <-> ATP + L-glutamate + 7,8-dihydropteroate  (intracellular)
   Genes: BCIN_04g00610 [BC1G_07033] or BCIN_01g04160 [BC1G_12218] or BCIN_01g04170 [BC1G_12219] or BCIN_10g01920 [BC1G_14816]

7. 2-amino-4-hydroxy-6-hydroxymethyl-7,8-dihydropteridine-diphosphate:4-aminobenzoate 2-amino-4-hydroxydihydropteridine-6-methenyltransferase (MNXR55231_i), EC 2.5.1.15
   2-Amino-4-hydroxy-6-hydroxymethyl-7,8-dihydropteridine diphosphate + 4-aminobenzoate <-> diphosphate(3-) + 7,8-dihydropteroate  (intracellular)
   Genes: Bcfol1 [BC1G_15126]

8. 2-amino-4-hydroxy-6-hydroxymethyl-7,8-dihydropteridine:4-aminobenzoate 2-amino-4-hydroxydihydropteridine-6-methenyltransferase (MNXR1587_i), EC 2.5.1.15
   H2O + 7,8-dihydropteroate <-> 4-aminobenzoate + 2-amino-6-(hydroxymethyl)-7,8-dihydropteridin-4-ol  (intracellular)
   Genes: Bcfol1 [BC1G_15126]

9. ATP:2-amino-4-hydroxy-6-hydroxymethyl-7,8-dihydropteridine 6'-pyrophosphotransferase (MNXR55638_i), EC 2.7.6.3
   H(+) + 2-Amino-4-hydroxy-6-hydroxymethyl-7,8-dihydropteridine diphosphate + AMP <-> ATP + 2-amino-6-(hydroxymethyl)-7,8-dihydropteridin-4-ol  (intracellular)
   Genes: Bcfol1 [BC1G_15126]

10. GTP 8,9-lyase (cyclic pyranopterin monophosphate-forming) (MNXR61132_i), EC 4.1.99.18
   H2O + GTP <-> diphosphate(3-) + cyclic pyranopterin monophosphate hydrate  (intracellular)
   Genes: BCIN_10g03130 [BC1G_13444]

11. R09395 (MNXR61133_i)
   cyclic pyranopterin monophosphate hydrate + 2 a sulfur acceptor <-> Molybdopterin  (intracellular)
   Genes: BCIN_06g04720 [BC1G_02378]

12. chorismate:L-glutamine aminotransferase (MNXR30623_i), EC 2.6.1.85
   chorismate(2-) + L-glutamine zwitterion <-> 4-amino-4-deoxychorismate(1-) + L-glutamate  (intracellular)
   Genes: BCIN_16g02190 [BC1G_08176]

13. Tetrahydrofolyl-[Glu](n):L-glutamate gamma-ligase (ADP-forming) (MNXR36005_i), EC 6.3.2.17
   Tetrahydrofolyl-[Glu](n) + ATP + L-glutamate <-> Tetrahydrofolyl-[Glu](n) + ADP + phosphate  (intracellular)
   Genes: BCIN_04g00610 [BC1G_07033] or BCIN_01g04160 [BC1G_12218] or BCIN_01g04170 [BC1G_12219] or BCIN_10g01920 [BC1G_14816]

14. Tetrahydrofolate:L-glutamate gamma-ligase (ADP-forming) (MNXR55940_i), EC 6.3.2.17
   ATP + (6S)-5,6,7,8-tetrahydrofolate + L-glutamate <-> a tetrahydrofolate-glutamate + ADP + phosphate  (intracellular)
   Genes: BCIN_04g00610 [BC1G_07033] or BCIN_01g04160 [BC1G_12218] or BCIN_01g04170 [BC1G_12219] or BCIN_10g01920 [BC1G_14816]

15. 5,6,7,8-tetrahydrofolate:NADP+ oxidoreductase (MNXR14707_i), EC 1.5.1.3
   2 H(+) + 2 NADPH + folate <-> 2 NADP(+) + (6S)-5,6,7,8-tetrahydrofolate  (intracellular)
   Genes: Bcdfr1 [BC1G_09253]

16. 2-Amino-4-hydroxy-6-(erythro-1,2,3-trihydroxypropyl) dihydropteridine triphosphate hydrolase (MNXR59688_i), EC 3.5.4.16
   H(+) + H2O + 7,8-dihydroneopterin 3'-triphosphate(4-) <-> 2,5-Diamino-6-(5'-triphosphoryl-3',4'-trihydroxy-2'-oxopentyl)- amino-4-oxopyrimidine  (intracellular)
   Genes: Bcfol2 [BC1G_07979]

17. 2,5-Diaminopyrimidine nucleoside triphosphate mutase (MNXR59765_i), EC 3.5.4.16
   H(+) + triaminopyrimidine triphosphate <-> 2,5-Diamino-6-(5'-triphosphoryl-3',4'-trihydroxy-2'-oxopentyl)- amino-4-oxopyrimidine  (intracellular)
   Genes: Bcfol2 [BC1G_07979]

18. GTP 8,9-hydrolase (MNXR59148_i), EC 3.5.4.16
   H(+) + H2O + GTP <-> Formamidopyrimidine nucleoside triphosphate  (intracellular)
   Genes: Bcfol2 [BC1G_07979]

19. formamidopyrimidine nucleoside triphosphate amidohydrolase (MNXR59764_i), EC 3.5.4.16
   H2O + Formamidopyrimidine nucleoside triphosphate <-> 2 H(+) + formate + triaminopyrimidine triphosphate  (intracellular)
   Genes: Bcfol2 [BC1G_07979]

20. 2-Amino-4-hydroxy-6-(erythro-1,2,3-trihydroxypropyl) dihydropteridine triphosphate phosphohydrolase (alkaline optimum) (MNXR603_i), EC 3.1.3.1
   3 H2O + 7,8-dihydroneopterin 3'-triphosphate(4-) <-> 2 H(+) + 3 phosphate + 7,8-dihydroneopterin  (intracellular)
   Genes: Bcpho8 [BC1G_06757] or BCIN_07g04960 [BC1G_07193]